A KEGG organism pathway
Organism: Leopardus geoffroyi (Geoffroy's cat) (Eukaryotes > Animals > Mammals > Carnivora)
Projected from a reference pathway through KEGG orthologs, so not all of it need apply to this organism.

Reaction sequence 1:
1) N-Acylsphingosine => Galactosylceramide. UDP-alpha-D-galactose + N-Acylsphingosine <=> UDP + Galactosylceramide (R01500, EC 2.4.1.47). Catalysed by ceramide galactosyltransferase: UGT8 (123593431).
2) Galactosylceramide => Sulfatide. 3'-Phosphoadenylyl sulfate + Galactosylceramide <=> Adenosine 3',5'-bisphosphate + Sulfatide (R04017, EC 2.8.2.11). Catalysed by galactosylceramide sulfotransferase: GAL3ST1 (123587749).
3) New starting compound: 1-Alkyl-2-acylglycerol => Galactosyl-1-alkyl-2-acylglycerol. 1-Alkyl-2-acylglycerol + UDP-alpha-D-galactose <=> Galactosyl-1-alkyl-2-acylglycerol + UDP (R10804, EC 2.4.1.47). Catalysed by ceramide galactosyltransferase: UGT8.
4) Galactosyl-1-alkyl-2-acylglycerol => Seminolipid. 3'-Phosphoadenylyl sulfate + Galactosyl-1-alkyl-2-acylglycerol <=> Adenosine 3',5'-bisphosphate + Seminolipid (R10805, EC 2.8.2.11). Catalysed by galactosylceramide sulfotransferase: GAL3ST1.

Further reactions:
- 1-(1-Alkenyl)-sn-glycero-3-phosphocholine => sn-Glycero-3-phosphocholine. 1-(1-Alkenyl)-sn-glycero-3-phosphocholine + H2O <=> Aldehyde + sn-Glycero-3-phosphocholine (R02745, EC 3.3.2.2). Catalysed by alkenylglycerophosphocholine hydrolase: TMEM86B (123578576), TMEM86A (123601467).
- sn-Glycero-3-phosphoethanolamine => 1-(1-Alkenyl)-sn-glycero-3-phosphoethanolamine. 1-(1-Alkenyl)-sn-glycero-3-phosphoethanolamine + H2O <=> Aldehyde + sn-Glycero-3-phosphoethanolamine (R03415, EC 3.3.2.2). Catalysed by alkenylglycerophosphocholine hydrolase: TMEM86B, TMEM86A.
- 1-(1-Alkenyl)-sn-glycero-3-phosphoethanolamine => O-1-Alk-1-enyl-2-acyl-sn-glycero-3-phosphoethanolamine. Acyl-CoA + 1-(1-Alkenyl)-sn-glycero-3-phosphoethanolamine <=> CoA + O-1-Alk-1-enyl-2-acyl-sn-glycero-3-phosphoethanolamine (R04413, EC 2.3.1.121). Catalysed by lysophospholipid acyltransferase: LPCAT4 (123583249).
- O-1-Alk-1-enyl-2-acyl-sn-glycero-3-phosphoethanolamine => 1-(1-Alkenyl)-sn-glycero-3-phosphoethanolamine. O-1-Alk-1-enyl-2-acyl-sn-glycero-3-phosphoethanolamine + H2O <=> 1-(1-Alkenyl)-sn-glycero-3-phosphoethanolamine + Carboxylate (R07379, EC 3.1.1.4). Catalysed by secretory phospholipase A2: PLA2G12B (123576640), PLA2G1B (123587996), PLA2G3 (123588051), 123588732, 123597304, PLA2G5 (123597306), PLA2G2D (123597307), PLA2G2F (123597308), PLA2G2C (123597309); phospholipase B1, membrane-associated: PLB1 (123581297); cytosolic phospholipase A2: PLA2G4F (123581929), PLA2G4D (123581930), PLA2G4E (123581931), 123581939, PLA2G4A (123584988); calcium-independent phospholipase A2: PLA2G6 (123591580); HRAS-like suppressor 3: 123600557.
- 1-(1-Alkenyl)-sn-glycero-3-phosphoethanolamine => 1-(1-Alkenyl)-sn-glycerol. 1-(1-Alkenyl)-sn-glycero-3-phosphoethanolamine + H2O <=> 1-(1-Alkenyl)-sn-glycerol + Ethanolamine phosphate (R07380, EC 3.1.4.-). Catalysed by ectonucleotide pyrophosphatase/phosphodiesterase family member 6: ENPP6 (123585080).
- 1-(1-Alkenyl)-sn-glycero-3-phosphoethanolamine => 1-(1-Alkenyl)-sn-glycero-3-phosphate. 1-(1-Alkenyl)-sn-glycero-3-phosphoethanolamine + H2O <=> 1-(1-Alkenyl)-sn-glycero-3-phosphate + Ethanolamine (R07388, EC 3.1.4.39). Catalysed by ectonucleotide pyrophosphatase/phosphodiesterase family member 2: ENPP2 (123585540); lysophospholipase D: GDPD3 (123589822), GDPD1 (123603374).
- O-1-Alk-1-enyl-2-acyl-sn-glycero-3-phosphoethanolamine <=> 1-Alkenyl-2-acylglycerol. O-1-Alk-1-enyl-2-acyl-sn-glycero-3-phosphoethanolamine + CMP <=> 1-Alkenyl-2-acylglycerol + CDP-ethanolamine (R07384, EC 2.7.8.1). Catalysed by ethanolaminephosphotransferase: SELENOI (123581400); choline/ethanolamine phosphotransferase: CEPT1 (123598427).
- O-1-Alk-1-enyl-2-acyl-sn-glycero-3-phosphoethanolamine => 2-Acyl-1-(1-alkenyl)-sn-glycero-3-phosphate. O-1-Alk-1-enyl-2-acyl-sn-glycero-3-phosphoethanolamine + H2O <=> 2-Acyl-1-(1-alkenyl)-sn-glycero-3-phosphate + Ethanolamine (R07385, EC 3.1.4.4). Catalysed by phospholipase D1/2: PLD2 (123604260), PLD1 (123611247); phospholipase D3/4: PLD3 (123578940), PLD4 (123584356).
- 1-Alkyl-2-acetyl-sn-glycerol => 2-Acetyl-1-alkyl-sn-glycero-3-phosphocholine. CDP-choline + 1-Alkyl-2-acetyl-sn-glycerol <=> CMP + 2-Acetyl-1-alkyl-sn-glycero-3-phosphocholine (R04321, EC 2.7.8.2). Catalysed by diacylglycerol cholinephosphotransferase: CHPT1 (123591316); choline/ethanolamine phosphotransferase: CEPT1.
- 2-Acetyl-1-alkyl-sn-glycero-3-phosphocholine => 1-Organyl-2-lyso-sn-glycero-3-phosphocholine. 2-Acetyl-1-alkyl-sn-glycero-3-phosphocholine + H2O <=> 1-Organyl-2-lyso-sn-glycero-3-phosphocholine + Acetate (R04452, EC 3.1.1.47). Catalysed by platelet-activating factor acetylhydrolase: PAFAH2 (123597392), PLA2G7 (123608464); platelet-activating factor acetylhydrolase IB subunit alpha: PAFAH1B1 (123603190); platelet-activating factor acetylhydrolase IB subunit beta/gamma: PAFAH1B3 (123578879), PAFAH1B2 (123600716).
- 1-Organyl-2-lyso-sn-glycero-3-phosphocholine => 2-Acetyl-1-alkyl-sn-glycero-3-phosphocholine. Acetyl-CoA + 1-Organyl-2-lyso-sn-glycero-3-phosphocholine <=> CoA + 2-Acetyl-1-alkyl-sn-glycero-3-phosphocholine (R03437, EC 2.3.1.67). Catalysed by lysophosphatidylcholine acyltransferase / lyso-PAF acetyltransferase: LPCAT2 (123579169), LPCAT1 (123579253); lysophospholipid acyltransferase: LPCAT4.
- 1-Organyl-2-lyso-sn-glycero-3-phosphocholine => 1-Radyl-2-acyl-sn-glycero-3-phosphocholine. Acyl-CoA + 1-Organyl-2-lyso-sn-glycero-3-phosphocholine <=> CoA + 1-Radyl-2-acyl-sn-glycero-3-phosphocholine (R03438, EC 2.3.1.23). Catalysed by lysophosphatidylcholine acyltransferase / lyso-PAF acetyltransferase: LPCAT2, LPCAT1.
- 1-Radyl-2-acyl-sn-glycero-3-phosphocholine => 1-Organyl-2-lyso-sn-glycero-3-phosphocholine. 1-Radyl-2-acyl-sn-glycero-3-phosphocholine + H2O <=> 1-Organyl-2-lyso-sn-glycero-3-phosphocholine + Carboxylate (R07387, EC 3.1.1.4). Catalysed by secretory phospholipase A2: PLA2G12B, PLA2G1B, PLA2G3, 123588732, 123597304, PLA2G5, PLA2G2D, PLA2G2F, PLA2G2C; phospholipase B1, membrane-associated: PLB1; cytosolic phospholipase A2: PLA2G4F, PLA2G4D, PLA2G4E, 123581939, PLA2G4A; calcium-independent phospholipase A2: PLA2G6; HRAS-like suppressor 3: 123600557.
- 2-Acyl-1-alkyl-sn-glycero-3-phosphate => 1-Alkyl-2-acylglycerol. 2-Acyl-1-alkyl-sn-glycero-3-phosphate + H2O <=> 1-Alkyl-2-acylglycerol + Orthophosphate (R04162, EC 3.1.3.4). Catalysed by phospholipid phosphatase: PLPP3 (123597959), PLPP2 (123604935), PLPP1 (123605795).
- 1-Alkyl-2-acylglycerol => 1-Alkyl-2-acylglycerophosphoethanolamine. CDP-ethanolamine + 1-Alkyl-2-acylglycerol <=> CMP + 1-Alkyl-2-acylglycerophosphoethanolamine (R06364, EC 2.7.8.1). Catalysed by ethanolaminephosphotransferase: SELENOI; choline/ethanolamine phosphotransferase: CEPT1.
- 1-Alkyl-2-acylglycerophosphoethanolamine => O-1-Alk-1-enyl-2-acyl-sn-glycero-3-phosphoethanolamine. 1-Alkyl-2-acylglycerophosphoethanolamine + 2 Ferrocytochrome b5 + Oxygen + 2 H+ <=> O-1-Alk-1-enyl-2-acyl-sn-glycero-3-phosphoethanolamine + 2 Ferricytochrome b5 + 2 H2O (R04571, EC 1.14.19.77). Catalysed by plasmanylethanolamine desaturase: PEDS1 (123580032).
- 1-Alkyl-2-acylglycerol => 1-Radyl-2-acyl-sn-glycero-3-phosphocholine. 1-Alkyl-2-acylglycerol + CDP-choline <=> 1-Radyl-2-acyl-sn-glycero-3-phosphocholine + CMP (R07389, EC 2.7.8.2). Catalysed by diacylglycerol cholinephosphotransferase: CHPT1; choline/ethanolamine phosphotransferase: CEPT1.
- Acylglycerone phosphate => O-Alkylglycerone phosphate. Acylglycerone phosphate + Long-chain alcohol <=> O-Alkylglycerone phosphate + Long-chain acid anion (R04311, EC 2.5.1.26). Catalysed by alkyldihydroxyacetonephosphate synthase: AGPS (123599127).

The pathway described above: Ether lipid metabolism - Leopardus geoffroyi (Geoffroy's cat)
KEGG pathway lgf00565
Class: Metabolism > Lipid metabolism

Modules complete in this genome:
- Sulfoglycolipids biosynthesis, ceramide/1-alkyl-2-acylglycerol => sulfatide/seminolipid (M00067)
